A KEGG organism pathway
Organism: Arvicanthis niloticus (African grass rat) (Eukaryotes > Animals > Mammals > Rodents) (part 2 of 3)
Projected from a reference pathway through KEGG orthologs, so not all of it need apply to this organism.

Genes:
  117698493: olfactory receptor 10T2-like [K04257]
  117698524: olfactory receptor 51H1-like [K04257]
  117698736: olfactory receptor 2D3-like [K04257]
  117698744: olfactory receptor 2AG2-like [K04257]
  117698751: olfactory receptor 2AG1-like [K04257]
  117698758: olfactory receptor 2AG1-like isoform X1 [K04257]
  117698768: olfactory receptor 2AG2-like [K04257]
  117698777: olfactory receptor 2AG1-like [K04257]
  117698784: olfactory receptor 2AG2-like [K04257]
  117698790: olfactory receptor 2AG1-like [K04257]
  117698818: olfactory receptor 2AG1-like [K04257]
  117698834: olfactory receptor 2AG2-like [K04257]
  117698850: olfactory receptor 2D3-like [K04257]
  117698856: olfactory receptor 6X1 [K04257]
  117698860: olfactory receptor 2AG1-like isoform X1 [K04257]
  117698870: olfactory receptor 2D3-like [K04257]
  117699100: olfactory receptor 8B3-like [K04257]
  117699101: olfactory receptor 8B8-like [K04257]
  117699113: olfactory receptor 147-like [K04257]
  117699114: olfactory receptor 145-like [K04257]
  117699116: olfactory receptor 8B3-like [K04257]
  117699132: olfactory receptor 8B3-like [K04257]
  117699133: olfactory receptor 8B3-like [K04257]
  117699134: olfactory receptor 145-like [K04257]
  117699138: olfactory receptor 145-like [K04257]
  117699140: olfactory receptor 145 [K04257]
  117699144: olfactory receptor 52I2-like [K04257]
  117699157: olfactory receptor 145-like [K04257]
  117699158: olfactory receptor 8B3-like [K04257]
  117699166: olfactory receptor 8G1-like [K04257]
  117699169: olfactory receptor 8B8-like [K04257]
  117699173: olfactory receptor 145-like [K04257]
  117699175: olfactory receptor 150-like [K04257]
  117699176: LOW QUALITY PROTEIN: olfactory receptor 147-like [K04257]
  117699179: olfactory receptor 8B3-like [K04257]
  117699181: olfactory receptor 145-like [K04257]
  117699183: olfactory receptor 145-like [K04257]
  117699187: olfactory receptor 1537-like [K04257]
  117699190: putative olfactory receptor 8G3 pseudogene [K04257]
  117699192: olfactory receptor 143-like [K04257]
  117699193: olfactory receptor 143-like [K04257]
  117699194: olfactory receptor 150-like [K04257]
  117699197: olfactory receptor 51L1-like [K04257]
  117699198: olfactory receptor 143-like [K04257]
  117699199: olfactory receptor 143-like [K04257]
  117699201: olfactory receptor 147-like [K04257]
  117699203: olfactory receptor 146-like [K04257]
  117699205: olfactory receptor 150-like [K04257]
  117699208: olfactory receptor 150 [K04257]
  117699209: olfactory receptor 150-like [K04257]
  117699210: olfactory receptor 1537-like [K04257]
  117699216: olfactory receptor 150-like [K04257]
  117699223: olfactory receptor 147-like [K04257]
  117699224: olfactory receptor 1537-like [K04257]
  117699225: olfactory receptor 8B3-like [K04257]
  117699234: olfactory receptor 148-like [K04257]
  117699235: putative olfactory receptor 10D4 [K04257]
  117699237: olfactory receptor 150-like [K04257]
  117699238: olfactory receptor 1537-like [K04257]
  117699239: olfactory receptor 147-like [K04257]
  117699251: olfactory receptor 143-like [K04257]
  117699253: olfactory receptor 145-like [K04257]
  117699254: olfactory receptor 145-like [K04257]
  117699255: olfactory receptor 145-like isoform X1 [K04257]
  117699257: olfactory receptor 150-like [K04257]
  117699260: olfactory receptor 150-like [K04257]
  117699271: olfactory receptor 1537-like [K04257]
  117699272: olfactory receptor 1537-like [K04257]
  117699273: olfactory receptor 150-like [K04257]
  117699275: olfactory receptor 150-like [K04257]
  117699276: olfactory receptor 150-like [K04257]
  Or51t1 (117699288): olfactory receptor 51T1 [K04257]
  117699290: olfactory receptor 1537 [K04257]
  117699296: olfactory receptor 150-like [K04257]
  117699300: olfactory receptor 143-like [K04257]
  117699303: olfactory receptor 1537-like [K04257]
  117699305: olfactory receptor 1537-like [K04257]
  117699310: olfactory receptor 143-like [K04257]
  117699311: olfactory receptor 143-like [K04257]
  117699317: olfactory receptor 143-like [K04257]
  117699318: olfactory receptor 143-like [K04257]
  117699320: olfactory receptor 8B12-like [K04257]
  117699321: olfactory receptor 149-like [K04257]
  117699322: LOW QUALITY PROTEIN: olfactory receptor 143-like [K04257]
  117699324: olfactory receptor 143-like [K04257]
  117699328: olfactory receptor 145-like [K04257]
  117699329: putative olfactory receptor 10D4 [K04257]
  117699332: putative olfactory receptor 10D4 [K04257]
  117699333: olfactory receptor 149 [K04257]
  117699335: olfactory receptor 151 [K04257]
  117699336: olfactory receptor 149-like isoform X1 [K04257]
  117699337: olfactory receptor 8B12 [K04257]
  117699345: putative olfactory receptor 10D4 [K04257]
  117699346: olfactory receptor 958-like [K04257]
  117699347: olfactory receptor 8D2-like [K04257]
  117699349: LOW QUALITY PROTEIN: olfactory receptor 10G9-like [K04257]
  117699357: olfactory receptor 6F1-like isoform X2 [K04257]
  117699359: olfactory receptor 151-like [K04257]
  117699370: olfactory receptor 10G6 [K04257]
  117699375: olfactory receptor 4D5 [K04257]
  117699378: putative olfactory receptor 10D4 [K04257]
  117699381: olfactory receptor 958-like [K04257]
  117699384: olfactory receptor 8D1-like [K04257]
  117699385: olfactory receptor 10G4-like [K04257]
  117699389: olfactory receptor 8D2-like [K04257]
  117699392: LOW QUALITY PROTEIN: olfactory receptor 8B4-like [K04257]
  117699397: olfactory receptor 8D1-like [K04257]
  117699403: olfactory receptor 958-like [K04257]
  117699405: LOW QUALITY PROTEIN: olfactory receptor 10G7-like [K04257]
  117699408: olfactory receptor 8D4 [K04257]
  117699419: olfactory receptor 8D1-like [K04257]
  117699465: olfactory receptor 8D2-like [K04257]
  117699542: olfactory receptor 143-like [K04257]
  117699544: olfactory receptor 8B8-like [K04257]
  117699548: LOW QUALITY PROTEIN: olfactory receptor 148-like [K04257]
  117699551: putative olfactory receptor 8G3 pseudogene [K04257]
  117699552: olfactory receptor 958-like [K04257]
  117699553: olfactory receptor 10S1 [K04257]
  117699652: olfactory receptor 7G2-like [K04257]
  117699653: olfactory receptor 7G2-like [K04257]
  117699655: olfactory receptor 7G2-like [K04257]
  117699656: olfactory receptor 7G2-like [K04257]
  117699658: olfactory receptor 7G1-like [K04257]
  117699659: olfactory receptor 7G3-like [K04257]
  117699763: olfactory receptor 7G2-like [K04257]
  117699764: olfactory receptor 7G2-like [K04257]
  117699791: putative gustatory receptor clone PTE03 [K04257]
  117699796: putative gustatory receptor clone PTE03 [K04257]
  117699822: putative gustatory receptor clone PTE38 [K04257]
  117699827: olfactory receptor 7G2-like [K04257]
  117699828: olfactory receptor 7G2-like [K04257]
  117699831: olfactory receptor 7G2-like [K04257]
  117699832: olfactory receptor 7G2-like [K04257]
  117699843: olfactory receptor 7G2-like [K04257]
  117699844: olfactory receptor 7G1-like [K04257]
  117699849: olfactory receptor 7G2-like [K04257]
  117699859: olfactory receptor 7D4-like [K04257]
  117699861: olfactory receptor 7G2-like [K04257]
  117699864: olfactory receptor 7E24-like [K04257]
  117699865: olfactory receptor 18-like [K04257]
  117699872: olfactory receptor 7G1-like [K04257]
  117699875: olfactory receptor 7G1-like [K04257]
  117699891: olfactory receptor 7G2-like [K04257]
  117699909: olfactory receptor 24 [K04257]
  117699935: olfactory receptor 7D4-like [K04257]
  117699945: olfactory receptor 24-like [K04257]
  117700822: olfactory receptor 49-like [K04257]
  117700823: olfactory receptor 49-like [K04257]
  117700896: olfactory receptor 2A1/2A42-like [K04257]
  117700897: olfactory receptor 5-like [K04257]
  117700898: olfactory receptor 10A7-like [K04257]
  117700899: olfactory receptor 5-like [K04257]
  117700900: olfactory receptor 5-like [K04257]
  117700901: olfactory receptor 5 [K04257]
  117700902: olfactory receptor 5-like [K04257]
  117700904: olfactory receptor 5V1-like [K04257]
  117701423: olfactory receptor 8G18-like [K04257]
  117701424: olfactory receptor 8G50-like [K04257]
  117701435: olfactory receptor 51E1 [K04257]
  117701436: olfactory receptor 51I2-like [K04257]
  117701437: olfactory receptor 51D1 [K04257]
  117701443: olfactory receptor 2W3-like [K04257]
  117701638: LOW QUALITY PROTEIN: olfactory receptor 52L1-like [K04257]
  117701641: olfactory receptor 6C75-like [K04257]
  117701690: olfactory receptor 2G3-like [K04257]
  117701692: olfactory receptor 14J1-like [K04257]
  117701695: olfactory receptor 2B6-like [K04257]
  117701696: olfactory receptor 14J1-like [K04257]
  117701720: olfactory receptor 51G2-like [K04257]
  117701835: olfactory receptor 52E8-like [K04257]
  117701836: olfactory receptor 52E8 [K04257]
  117701838: olfactory receptor 52E4 [K04257]
  117701839: olfactory receptor 52E8-like [K04257]
  117701840: olfactory receptor 52E5 [K04257]
  117701841: olfactory receptor 52E8-like [K04257]
  117701842: olfactory receptor 52E8-like [K04257]
  117701894: olfactory receptor 1468-like [K04257]
  117701895: olfactory receptor-like protein I9 [K04257]
  117701896: olfactory receptor 1468-like [K04257]
  117701897: olfactory receptor 1468-like [K04257]
  117701940: olfactory receptor 1468 [K04257]
  117701941: olfactory receptor 1468-like [K04257]
  117701942: olfactory receptor 1468-like [K04257]
  117702087: olfactory receptor 8G17-like [K04257]
  117702088: olfactory receptor 8G17 [K04257]
  117702091: olfactory receptor 10D1B-like [K04257]
  117702092: olfactory receptor 8D1-like [K04257]
  117702093: olfactory receptor 8D1-like [K04257]
  117702122: olfactory receptor 8G50-like [K04257]
  117702123: olfactory receptor 10D1B-like [K04257]
  117702124: olfactory receptor 10D3 [K04257]
  117702142: olfactory receptor 52A1-like [K04257]
  117702143: olfactory receptor 51G2-like [K04257]
  117702145: olfactory receptor 52A5-like [K04257]
  117702146: olfactory receptor 52K1-like [K04257]
  117702159: olfactory receptor 2L13-like isoform X1 [K04257]
  117702160: olfactory receptor 1L4-like [K04257]
  117702161: olfactory receptor-like protein DTMT [K04257]
  117702165: olfactory receptor 1468-like [K04257]
  117702166: olfactory receptor 3A10 [K04257]
  117702191: olfactory receptor 7A40 [K04257]
  117702278: LOW QUALITY PROTEIN: olfactory receptor 5T3-like [K04257]
  117702279: olfactory receptor 5T9 [K04257]
  117702280: olfactory receptor 5T18 [K04257]
  117702319: olfactory receptor 2AJ1-like [K04257]
  117702336: olfactory receptor 4P4-like [K04257]
  117702359: olfactory receptor 1Q1-like [K04257]
  117702395: olfactory receptor 8B3-like isoform X1 [K04257]
  117702396: olfactory receptor 8B3-like [K04257]
  117702397: olfactory receptor 8B3-like [K04257]
  117702417: olfactory receptor 2B11-like [K04257]
  117702478: olfactory receptor 5B3-like [K04257]
  117702479: olfactory receptor 5B3-like [K04257]
  117702482: olfactory receptor 5B3-like [K04257]
  117702566: olfactory receptor 5AP2-like [K04257]
  117702588: olfactory receptor 1f45-like [K04257]
  Or13g1 (117702638): olfactory receptor 13G1 [K04257]
  117702683: olfactory receptor 1J4-like isoform X1 [K04257]
  117702706: olfactory receptor 4P4-like [K04257]
  117702717: olfactory receptor 2G3-like [K04257]
  117702735: olfactory receptor 10W1-like [K04257]
  117702767: olfactory receptor 226-like [K04257]
  117702783: olfactory receptor 51L1-like [K04257]
  117703088: olfactory receptor 52K1-like [K04257]
  117703118: olfactory receptor 10T2-like [K04257]
  117703147: olfactory receptor 5G29-like [K04257]
  117703150: LOW QUALITY PROTEIN: olfactory receptor 5M11-like [K04257]
  117703151: olfactory receptor 5M5 [K04257]
  117703153: olfactory receptor 8K5-like [K04257]
  117703157: olfactory receptor 5J3-like isoform X1 [K04257]
  117703168: olfactory receptor 5W2-like [K04257]
  117703172: olfactory receptor 5D13-like [K04257]
  117703173: olfactory receptor 5D13-like [K04257]
  117703174: olfactory receptor 5D13-like [K04257]
  117703175: olfactory receptor 5D13-like [K04257]
  117703176: olfactory receptor 5D13-like [K04257]
  117703177: olfactory receptor 5D13-like [K04257]
  117703178: olfactory receptor 5D13-like [K04257]
  117703179: LOW QUALITY PROTEIN: olfactory receptor 4C6-like [K04257]
  117703182: olfactory receptor 4P4 [K04257]
  117703183: olfactory receptor 4C15-like [K04257]
  117703184: olfactory receptor 4C12-like [K04257]
  117703185: olfactory receptor 4B13 [K04257]
  117703199: olfactory receptor 4F15-like [K04257]
  117703201: olfactory receptor 4F4-like [K04257]
  117703202: olfactory receptor 4F4-like [K04257]
  117703268: olfactory receptor 10Z1-like [K04257]
  117703425: olfactory receptor 4C46 [K04257]
  117703431: olfactory receptor 4A15-like [K04257]
  117703441: olfactory receptor 4A15-like [K04257]
  117703467: olfactory receptor 4C46-like [K04257]
  117703468: olfactory receptor 52P1-like [K04257]
  117703481: olfactory receptor 4C5-like [K04257]
  117703505: olfactory receptor 4C46-like [K04257]
  117703517: olfactory receptor 8U9 [K04257]
  117703518: olfactory receptor 5AL1-like [K04257]
  117703532: olfactory receptor 4A16-like [K04257]
  117703539: olfactory receptor 4C15-like [K04257]
  117703544: olfactory receptor 4C3D [K04257]
  117703549: olfactory receptor 4A15-like [K04257]
  117703560: olfactory receptor 4C12 [K04257]
  117703611: olfactory receptor 8K3-like [K04257]
  117703614: olfactory receptor 1J4-like [K04257]
  117703615: olfactory receptor 1N1-like isoform X2 [K04257]
  117703640: olfactory receptor 4A16-like [K04257]
  117703651: olfactory receptor 5W2-like [K04257]
  117703664: olfactory receptor 4C15-like [K04257]
  117703668: olfactory receptor 4A5-like [K04257]
  117703672: olfactory receptor 4C3D-like [K04257]
  117703678: olfactory receptor 4A5-like [K04257]
  Or4a47 (117703683): olfactory receptor 4A47 [K04257]
  117703686: LOW QUALITY PROTEIN: olfactory receptor 4F3\/4F16\/4F29-like [K04257]
  117703687: olfactory receptor 8K3-like [K04257]
  117703693: olfactory receptor 4C3 isoform X1 [K04257]
  117703695: olfactory receptor 4X2-like [K04257]
  117703696: olfactory receptor 4F3\/4F16\/4F29-like [K04257]
  117703700: olfactory receptor 8K3-like [K04257]
  117703703: olfactory receptor 4F3\/4F16\/4F29-like [K04257]
  117703707: olfactory receptor 8U3 [K04257]
  117703711: olfactory receptor 4X2-like [K04257]
  117703718: olfactory receptor 4C46-like [K04257]
  117703719: olfactory receptor 1165-like [K04257]
  Or8k1 (117703728): olfactory receptor 8K1 [K04257]
  117703739: olfactory receptor 4A5-like [K04257]
  117703743: olfactory receptor 4C15-like [K04257]
  117703744: olfactory receptor 8K3-like [K04257]
  117703749: olfactory receptor 4A5-like [K04257]
  117703750: olfactory receptor 4B1-like [K04257]
  117703752: olfactory receptor 5W2-like isoform X1 [K04257]
  117703755: olfactory receptor 4S2 [K04257]
  117703759: olfactory receptor 8K3-like [K04257]
  117703761: olfactory receptor 4X2-like [K04257]
  117703766: olfactory receptor 8K5-like [K04257]
  117703768: olfactory receptor 8K3-like [K04257]
  117703771: olfactory receptor 4F3\/4F16\/4F29-like [K04257]
  117703772: olfactory receptor 8K5-like [K04257]
  117703775: olfactory receptor 4F6-like [K04257]
  117703776: olfactory receptor 4F6-like [K04257]
  117703777: olfactory receptor 8U9-like [K04257]
  117703781: olfactory receptor 4A16-like [K04257]
  117703787: olfactory receptor 8K3-like [K04257]
  117703788: olfactory receptor 1J21 [K04257]
  117703789: olfactory receptor 4A5-like [K04257]
  117703795: olfactory receptor 4F15-like [K04257]
  117703798: olfactory receptor 4B13-like [K04257]
  117703804: olfactory receptor 4C16-like [K04257]
  117703805: olfactory receptor 4F3\/4F16\/4F29-like [K04257]
  117703806: olfactory receptor 5AK3-like [K04257]
  117703807: olfactory receptor 4A5-like [K04257]
  117703808: olfactory receptor 4F15-like [K04257]
  117703809: olfactory receptor 8J3-like [K04257]
  117703814: olfactory receptor 4F3\/4F16\/4F29-like [K04257]
  117703817: olfactory receptor 4C15-like [K04257]
  117703821: olfactory receptor 4F6-like [K04257]
  117703822: olfactory receptor 5W2-like [K04257]
  117703823: olfactory receptor 4K3-like [K04257]
  117703827: olfactory receptor 4F3\/4F16\/4F29-like isoform X1 [K04257]
  117703831: olfactory receptor 4B1-like [K04257]
  117703835: olfactory receptor 4F3\/4F16\/4F29-like [K04257]
  117703837: olfactory receptor 4K3-like [K04257]
  117703838: olfactory receptor 4F3\/4F16\/4F29-like [K04257]
  117703843: olfactory receptor 1J21-like [K04257]
  117703844: olfactory receptor 4S2-like [K04257]
  117703845: olfactory receptor 5G9 [K04257]
  117703852: olfactory receptor 8U3-like [K04257]
  117703854: olfactory receptor 4C45-like isoform X1 [K04257]
  117703855: olfactory receptor 8K3-like [K04257]
  117703859: olfactory receptor 8K3-like [K04257]
  117703860: olfactory receptor 4F15 [K04257]
  117703864: olfactory receptor 8K3-like [K04257]
  117703865: olfactory receptor 5W2-like [K04257]
  117703866: olfactory receptor 5W2-like [K04257]
  117703867: olfactory receptor 5I1-like [K04257]
  117703869: olfactory receptor 8K3-like [K04257]
  117703882: olfactory receptor 1J21-like [K04257]
  117703886: olfactory receptor 4F15-like [K04257]
  117703888: olfactory receptor 4C15-like [K04257]
  117703892: olfactory receptor 4A5-like [K04257]
  117703897: olfactory receptor 8K3-like [K04257]
  117703902: olfactory receptor 4C45-like isoform X2 [K04257]
  117703905: olfactory receptor 4A16-like [K04257]
  117703917: olfactory receptor 4C11-like [K04257]
  117703918: olfactory receptor 1J21-like [K04257]
  117703922: olfactory receptor 4C45-like isoform X1 [K04257]
  117703929: olfactory receptor 4C16-like [K04257]
  117703930: olfactory receptor 4B13-like [K04257]
  117703932: olfactory receptor 1J21-like isoform X1 [K04257]
  117703938: olfactory receptor 1J21-like [K04257]
  117703948: olfactory receptor 4X1 [K04257]
  117703951: olfactory receptor 4F3\/4F16\/4F29-like [K04257]
  117703952: olfactory receptor 4B13-like [K04257]
  117703953: olfactory receptor 5W2-like [K04257]
  117703954: olfactory receptor 4A5-like [K04257]
  117703958: olfactory receptor 5AP2 [K04257]
  117703964: olfactory receptor 4K13-like [K04257]
  117703967: olfactory receptor 5M5-like [K04257]
  117703971: olfactory receptor 5W2-like [K04257]
  117703981: olfactory receptor 5M10-like [K04257]
  117703987: olfactory receptor 1165-like [K04257]
  117703996: olfactory receptor 4F21-like [K04257]
  117703997: olfactory receptor 4F15-like [K04257]
  117703998: olfactory receptor 1165-like [K04257]
  117703999: olfactory receptor 4F15-like [K04257]
  117704006: olfactory receptor 4K3-like [K04257]
  117704017: olfactory receptor 10AG1-like [K04257]
  117704018: olfactory receptor 5W2-like [K04257]
  117704020: olfactory receptor 4K13-like [K04257]
  117704021: olfactory receptor 5W2-like [K04257]
  117704025: olfactory receptor 10AG1-like [K04257]
  117704026: olfactory receptor 4K14-like [K04257]
  117704030: olfactory receptor 4K3-like [K04257]
  117704031: LOW QUALITY PROTEIN: olfactory receptor 4K3-like [K04257]
  117704032: olfactory receptor 1J1 [K04257]
  117704039: olfactory receptor-like protein OLF2 [K04257]
  117704042: olfactory receptor 10AG1-like [K04257]
  117704045: olfactory receptor 8J3-like [K04257]
  117704048: olfactory receptor 5D18-like isoform X1 [K04257]
  117704050: olfactory receptor 1J21-like [K04257]
  117704057: olfactory receptor 1J21-like [K04257]
  117704062: olfactory receptor 5M3 [K04257]
  117704064: olfactory receptor 10AG1-like isoform X1 [K04257]
  117704065: olfactory receptor 4C11-like [K04257]
  117704067: olfactory receptor 10AG1-like isoform X1 [K04257]
  117704068: olfactory receptor 5M9 [K04257]
  117704069: olfactory receptor 4C3D-like [K04257]
  117704070: olfactory receptor 4C11-like [K04257]
  117704071: olfactory receptor 10AG1-like isoform X1 [K04257]
  117704072: olfactory receptor 10AG1-like [K04257]
  117704074: olfactory receptor 4C16-like [K04257]
  117704075: olfactory receptor 4K14-like isoform X2 [K04257]
  117704077: olfactory receptor 4C11 isoform X1 [K04257]
  117704079: olfactory receptor 10AG1-like [K04257]
  117704083: olfactory receptor 10AG1-like [K04257]
  117704086: olfactory receptor 10AG1-like [K04257]
  117704088: olfactory receptor 4K3-like [K04257]
  117704093: olfactory receptor 10AG1-like [K04257]
  117704094: olfactory receptor 10AG1-like [K04257]
  117704095: olfactory receptor 1N2 [K04257]
  117704103: olfactory receptor 4K3-like [K04257]
  117704112: olfactory receptor 5M10-like [K04257]
  117704114: olfactory receptor 5D16-like [K04257]
  117704119: olfactory receptor 4K3-like [K04257]
  117704120: olfactory receptor 5AL1-like [K04257]
  117704122: olfactory receptor 5D18-like [K04257]
  117704123: olfactory receptor 4P4-like [K04257]
  117704128: olfactory receptor 5M3-like [K04257]
  117704130: olfactory receptor 5J3-like [K04257]
  117704132: olfactory receptor 4K14-like [K04257]
  117704135: olfactory receptor 5AR1 [K04257]
  117704141: olfactory receptor 4K3-like [K04257]
  117704143: olfactory receptor 1165-like [K04257]
  117704144: olfactory receptor 4F17-like [K04257]
  117704149: olfactory receptor 5AL1-like [K04257]
  117704158: olfactory receptor 4K14-like [K04257]
  117704192: olfactory receptor 8H1-like isoform X1 [K04257]
  117704197: olfactory receptor 5M5-like [K04257]
  117704202: olfactory receptor 4K3-like [K04257]
  117704206: olfactory receptor 4P4-like [K04257]
  117704211: olfactory receptor 1L4-like [K04257]
  117704218: olfactory receptor 5G29-like [K04257]
  117704219: olfactory receptor 1165-like [K04257]
  117704231: olfactory receptor 4P4-like [K04257]
  117704239: olfactory receptor 5J3-like isoform X2 [K04257]
  117704242: olfactory receptor 5D14-like [K04257]
  117704246: olfactory receptor 4P4-like [K04257]
  117704248: olfactory receptor 5T18 [K04257]
  117704252: olfactory receptor 5T3-like [K04257]
  117704257: olfactory receptor 9G19-like [K04257]
  117704264: olfactory receptor 8H1-like [K04257]
  117704266: olfactory receptor 1165-like [K04257]
  117704267: olfactory receptor 8H1-like [K04257]
  117704271: olfactory receptor 1L4 [K04257]
  117704275: olfactory receptor 5D18-like [K04257]
  117704276: olfactory receptor 9G19-like [K04257]
  Or5j2 (117704279): olfactory receptor 5J2 [K04257]
  Or5d14 (117704281): olfactory receptor 5D14 [K04257]
  117704283: olfactory receptor 1L4-like [K04257]
  117704284: olfactory receptor 5G29 isoform X2 [K04257]
  117704285: olfactory receptor 5L1-like [K04257]
  117704286: olfactory receptor 5T17 [K04257]
  117704289: olfactory receptor 1N1-like [K04257]
  117704291: olfactory receptor 9G19-like [K04257]
  117704296: olfactory receptor 5G26 [K04257]
  117704297: olfactory receptor 5T9 [K04257]
  117704299: olfactory receptor 4P4-like [K04257]
  117704309: olfactory receptor 9G19 [K04257]
  117704313: olfactory receptor 5T18-like [K04257]
  Or5c1 (117704323): olfactory receptor 5C1 [K04257]
  117704336: LOW QUALITY PROTEIN: olfactory receptor 5G29-like [K04257]
  117704338: olfactory receptor 5G26-like [K04257]
  117704376: olfactory receptor 5AK3-like [K04257]
  117704384: olfactory receptor 5T7 [K04257]
  117704391: olfactory receptor 5AK3-like [K04257]
  117704402: olfactory receptor 4C6-like isoform X1 [K04257]
  117704405: olfactory receptor 5AS1-like [K04257]
  117704416: olfactory receptor 5L1-like [K04257]
  117704427: olfactory receptor 4C6-like [K04257]
  117704429: olfactory receptor 5AK3-like [K04257]
  117704433: olfactory receptor 1G1-like [K04257]
  117704440: olfactory receptor 5AK3-like [K04257]
  117704455: olfactory receptor 9G4 [K04257]
  117704464: olfactory receptor 5AK2-like [K04257]
  117704485: olfactory receptor 5AK2-like [K04257]
  Or5i1 (117704522): olfactory receptor 5I1 [K04257]
  117704545: olfactory receptor 1L8 [K04257]
  117704551: olfactory receptor 1J2-like [K04257]
  117704560: olfactory receptor 5AP2-like [K04257]
  117704570: olfactory receptor 5L1-like [K04257]
  117704574: olfactory receptor 1L1-like isoform X1 [K04257]
  117704594: olfactory receptor 4P4-like [K04257]
  117704604: olfactory receptor 1f45-like [K04257]
  117704622: olfactory receptor 4C15-like [K04257]
  117704623: olfactory receptor 4C15-like [K04257]
  117704624: olfactory receptor 4C15-like [K04257]
  117704626: olfactory receptor 4C15-like [K04257]
  117704627: olfactory receptor 4C15-like [K04257]
  117704628: olfactory receptor 4C15-like [K04257]
  117704629: olfactory receptor 4C15-like [K04257]
  117704631: olfactory receptor 4C15-like [K04257]
  117704632: olfactory receptor 4C15-like [K04257]
  117704633: olfactory receptor 4C15-like [K04257]
  117704634: olfactory receptor 4C15-like [K04257]
  117704635: olfactory receptor 4C15-like [K04257]
  117704675: olfactory receptor 1J2-like [K04257]
  Or8i2 (117704693): olfactory receptor 8I2 [K04257]
  117704702: olfactory receptor 4P4-like [K04257]
  Or1b1 (117704704): olfactory receptor 1B1 isoform X1 [K04257]
  117705297: olfactory receptor 52K1-like [K04257]
  117705609: olfactory receptor 6E1-like [K04257]
  Or4q3 (117705639): olfactory receptor 4Q3 [K04257]
  117705771: olfactory receptor 4K15 [K04257]
  117705812: olfactory receptor 4E1 [K04257]
  117705815: olfactory receptor 4E1-like [K04257]
  Or4e2 (117705816): olfactory receptor 4E2 [K04257]
  117705837: olfactory receptor 2T1 [K04257]
  117705840: olfactory receptor 4K15-like isoform X1 [K04257]
  117705868: olfactory receptor 11G2-like [K04257]
  117705875: olfactory receptor 11H6 [K04257]
  117705908: olfactory receptor 10G2 [K04257]
  117705910: olfactory receptor 11G2-like [K04257]
  117705911: olfactory receptor 11H7-like isoform X1 [K04257]
  117705915: olfactory receptor 11H6-like [K04257]
  117705919: olfactory receptor 11G2-like [K04257]
  117705924: olfactory receptor 11G2-like [K04257]
  117705930: olfactory receptor 11H7-like [K04257]
  117705935: olfactory receptor 11H4 [K04257]
  117705938: olfactory receptor 11G2-like [K04257]
  117705950: olfactory receptor 11G2-like [K04257]
  117705955: olfactory receptor 2T2 [K04257]
  117705964: olfactory receptor 10G2-like [K04257]
  117705973: olfactory receptor 4K1 [K04257]
  117705982: olfactory receptor 4K5-like [K04257]
  117705983: olfactory receptor 4L1-like [K04257]
  117705999: olfactory receptor 2T6-like isoform X2 [K04257]
  117706009: olfactory receptor 10G3 [K04257]
  117706018: olfactory receptor 10G3-like [K04257]
  117706026: olfactory receptor 4K2-like [K04257]
  117706134: olfactory receptor 4M1 isoform X2 [K04257]
  117706154: olfactory receptor 4N5 [K04257]
  117706167: olfactory receptor 4N2-like [K04257]
  117706168: olfactory receptor 4N4C [K04257]
  117706235: olfactory receptor 4K2 [K04257]
  Or5au1 (117706263): olfactory receptor 5AU1 [K04257]
  Or6s1 (117706275): olfactory receptor 6S1 [K04257]
  117706347: olfactory receptor 6E1 [K04257]
  117706547: olfactory receptor 11A1-like [K04257]
  117706622: olfactory receptor 51M1-like [K04257]
  117707394: olfactory receptor 5J3-like [K04257]
  117707900: olfactory receptor 5V1-like [K04257]
  117708668: olfactory receptor 2D2-like [K04257]
  Or2k2 (117708770): olfactory receptor 2K2 [K04257]
  117708975: olfactory receptor 13C7 [K04257]
  117708988: olfactory receptor 13C7-like [K04257]
  117708992: olfactory receptor 13C7-like [K04257]
  117709011: olfactory receptor 13C7-like [K04257]
  117709037: olfactory receptor 13C7-like isoform X1 [K04257]
  117709065: olfactory receptor 2A12-like [K04257]
  117709109: olfactory receptor 2B6-like [K04257]
  117709121: olfactory receptor 13C3 isoform X1 [K04257]
  117709124: olfactory receptor 2A12-like [K04257]
  117709143: putative olfactory receptor 2B3 [K04257]
  117709159: olfactory receptor 2D2-like [K04257]
  Or13d1 (117709161): olfactory receptor 13D1 [K04257]
  117709176: olfactory receptor 13C3-like [K04257]
  Or13c8 (117709184): olfactory receptor 13C8 [K04257]
  117709188: olfactory receptor 2A12-like [K04257]
  117709194: olfactory receptor 2A12-like [K04257]
  117709241: olfactory receptor 2A12-like [K04257]
  117709246: olfactory receptor 13C9-like [K04257]
  Or13j1 (117709281): olfactory receptor 13J1 [K04257]
  117709289: olfactory receptor 2A7-like [K04257]
  117709333: olfactory receptor 2A12-like [K04257]
  Or13f1 (117709342): olfactory receptor 13F1 [K04257]
  117709610: olfactory receptor 13C7-like [K04257]
  117709794: olfactory receptor 2T11-like [K04257]
  117709855: olfactory receptor 2B11-like [K04257]
  Or11l1 (117709871): olfactory receptor 11L1 isoform X1 [K04257]
  117709975: olfactory receptor 2T27-like [K04257]
  117710074: olfactory receptor 1L4-like [K04257]
  117710270: olfactory receptor 3A10 [K04257]
  117710302: olfactory receptor 2AK2-like [K04257]
  117710303: olfactory receptor 2AK2-like [K04257]
  117710304: olfactory receptor 2AK2-like [K04257]
  117710306: olfactory receptor 2T29-like [K04257]
  117710326: olfactory receptor 1N2-like [K04257]
  117710372: olfactory receptor 1f45-like [K04257]
  117710373: olfactory receptor 1f45-like [K04257]
  Or2c1 (117710413): olfactory receptor 2C1 [K04257]
  117710685: olfactory receptor 14C36-like [K04257]
  117710747: olfactory receptor 1468-like [K04257]
  117710752: olfactory receptor 1468-like [K04257]
  117710789: olfactory receptor 1468 [K04257]
  117710808: olfactory receptor 1468-like [K04257]
  117710819: olfactory receptor 1468-like [K04257]
  117710832: olfactory receptor 1468-like [K04257]
  117710871: olfactory receptor 1 [K04257]
  117710897: olfactory receptor 1496-like [K04257]
  117710910: olfactory receptor 1468-like [K04257]
  117710917: olfactory receptor 1500 isoform X1 [K04257]
  117710962: olfactory receptor 1496-like [K04257]
  117710997: olfactory receptor-like protein DTMT isoform X1 [K04257]
  117711005: olfactory receptor 1468-like isoform X3 [K04257]
  117711024: olfactory receptor-like protein I9 [K04257]
  117711025: olfactory receptor 2Y1B-like [K04257]
  117711027: olfactory receptor 2V1-like [K04257]
  117711056: olfactory receptor 1496 [K04257]
  117711060: olfactory receptor 1f45-like [K04257]
  117711067: olfactory receptor 1468-like isoform X1 [K04257]
  117711070: olfactory receptor 1468-like [K04257]
  117711098: olfactory receptor 2Y1B-like [K04257]
  117711099: olfactory receptor 1f45-like [K04257]
  117711106: olfactory receptor 1468-like [K04257]
  117711119: olfactory receptor 1f45-like [K04257]
  117711121: olfactory receptor 2Y1-like [K04257]
  117711157: olfactory receptor 2T29-like [K04257]
  117711163: olfactory receptor 1f45-like [K04257]
  117711164: olfactory receptor 1f45-like [K04257]
  117711183: olfactory receptor 2T29-like [K04257]
  117711185: olfactory receptor 2Y1B [K04257]
  117711200: olfactory receptor 1f45 [K04257]
  117711213: olfactory receptor 2Y1-like [K04257]
  117711231: olfactory receptor 2Y1B-like [K04257]
  117711242: olfactory receptor 1496-like [K04257]
  117711249: olfactory receptor 2Y1B-like [K04257]
  117711253: olfactory receptor 2Y1B-like [K04257]
  117711254: olfactory receptor 2T29-like [K04257]
  117711270: olfactory receptor 2V1 [K04257]
  117711271: olfactory receptor 2Y1B [K04257]
  117711278: olfactory receptor 2B11 [K04257]
  117711285: olfactory receptor 2Y1B-like isoform X1 [K04257]
  117711293: olfactory receptor 2T29-like isoform X1 [K04257]
  117711295: olfactory receptor 2Y1B-like [K04257]
  117711303: olfactory receptor 2Y1B-like [K04257]
  117711320: olfactory receptor 1f45-like [K04257]
  117711334: olfactory receptor 2T33-like isoform X2 [K04257]
  117711347: olfactory receptor 4D2-like [K04257]
  117711357: olfactory receptor 2AK2-like [K04257]
  117711395: olfactory receptor 1f45-like [K04257]
  117711399: olfactory receptor 4D1 [K04257]
  117711405: olfactory receptor 2W3-like isoform X2 [K04257]
  117711415: olfactory receptor 1500-like [K04257]
  117711455: olfactory receptor 4D2-like [K04257]
  117711463: olfactory receptor 2T27-like [K04257]
  117711508: olfactory receptor 2W3-like isoform X2 [K04257]
  117711519: olfactory receptor 1P1-like [K04257]
  117711527: olfactory receptor 2V2 [K04257]
  117711528: olfactory receptor 2AK2-like [K04257]
  117711552: olfactory receptor 3A1 [K04257]
  117711652: putative olfactory receptor 3A4 [K04257]
  117711653: olfactory receptor 5AR1-like [K04257]
  117711655: olfactory receptor 2T33-like isoform X1 [K04257]
  117711658: olfactory receptor 1D2 [K04257]
  117711667: olfactory receptor 1A1 isoform X1 [K04257]
  117711685: olfactory receptor 3A1-like [K04257]
  117711695: olfactory receptor 3A1-like [K04257]
  117711706: olfactory receptor 3A1-like isoform X2 [K04257]
  117711763: olfactory receptor 3A1-like [K04257]
  117711814: olfactory receptor 2M4-like [K04257]
  117711815: olfactory receptor 1D2-like [K04257]
  117711831: olfactory receptor 5AR1-like [K04257]
  117711954: olfactory receptor 1A1-like [K04257]
  117712000: olfactory receptor 1f45-like [K04257]
  117712001: olfactory receptor 1f45-like isoform X1 [K04257]
  117712032: olfactory receptor 5AR1-like [K04257]
  117712082: olfactory receptor 10A7-like [K04257]
  117712577: olfactory receptor 52B4-like [K04257]
  117712759: olfactory receptor 52M1-like isoform X2 [K04257]
  117712830: olfactory receptor 52K1-like [K04257]
  117712895: olfactory receptor 51H1-like [K04257]
  117712983: olfactory receptor 52I1-like [K04257]
  117713102: olfactory receptor 5P81 [K04257]
  117713238: olfactory receptor 51L1 [K04257]
  117713387: olfactory receptor 2B6-like [K04257]
  117713388: olfactory receptor 2B11-like [K04257]
  117713441: olfactory receptor 7D4-like [K04257]
  117713445: olfactory receptor 7D4-like [K04257]
  117713464: olfactory receptor 52A1-like [K04257]
  117713512: olfactory receptor 14A16-like [K04257]
  117713538: olfactory receptor 52D1-like [K04257]
  117713598: olfactory receptor 52Z1P-like [K04257]
  117713709: olfactory receptor 52P1-like [K04257]
  117713858: putative olfactory receptor 2W6 [K04257]
  117713881: olfactory receptor 2B2-like [K04257]
  117713899: olfactory receptor 7D4-like [K04257]
  117713948: olfactory receptor 2B8-like [K04257]
  117713956: olfactory receptor 2B2-like [K04257]
  117713970: olfactory receptor 2W3-like [K04257]
  117713972: putative olfactory receptor 2W6 [K04257]
  117713982: olfactory receptor 7E178 [K04257]
  117714019: olfactory receptor 7D4-like [K04257]
  117714027: olfactory receptor 7E178-like isoform X2 [K04257]
  117714081: olfactory receptor 2W1 [K04257]
  117714086: olfactory receptor 7E24-like [K04257]
  117714120: olfactory receptor 2B2-like [K04257]
  117714121: olfactory receptor 2B11-like [K04257]
  117714127: olfactory receptor 2W1-like [K04257]
  117714142: putative olfactory receptor 1F12P isoform X1 [K04257]
  117714161: olfactory receptor 2B2-like [K04257]
  117714166: olfactory receptor 867 [K04257]

The pathway described above: Olfactory transduction - Arvicanthis niloticus (African grass rat)
KEGG pathway anu04740
